# VCAM1
Organism: Pan troglodytes

Receptors in cell-cell communication lists:
1. ITGA4: listed by ConnectomeDB2025; inferred from the human pair; PMID 11751331, 29789438, 9235944
2. ITGA9: listed by ConnectomeDB2025; inferred from the human pair; PMID 10209034
3. ITGAD: listed by ConnectomeDB2025; inferred from the human pair; PMID 10438935
4. ITGB1: listed by ConnectomeDB2025; inferred from the human pair; PMID 11751331, 1689216, 9235944
5. ITGB2: listed by ConnectomeDB2025; inferred from the human pair; PMID 10438935
6. ITGB7: listed by ConnectomeDB2025; inferred from the human pair; PMID 12682249, 29789438, 7687523